Fatty acid biosynthesis in Polaribacter filamentus

Class: Lipid metabolism. Proteins placed by automatic annotation (unreviewed entries).

Member: enoyl-[acyl-carrier-protein] reductase (NADH) (EC 1.3.1.9); trans-2-enoyl-CoA reductase (NAD(+)) (EC 1.3.1.44). Genes: fabV (BST83_10080, A0A2S7KXT2)
  a 2,3-saturated acyl-[ACP] + NAD(+) = a (2E)-enoyl-[ACP] + NADH + H(+) [RHEA:10240]
  a 2,3-saturated acyl-CoA + NAD(+) = a (2E)-enoyl-CoA + NADH + H(+) [RHEA:18177]
Member: beta-ketoacyl-[acyl-carrier-protein] synthase III (EC 2.3.1.180). Genes: fabH (BST83_17445, A0A2S7KKK8), fabH (BST83_03265, A0A2S7KUS8)
  malonyl-[ACP] + acetyl-CoA + H(+) = 3-oxobutanoyl-[ACP] + CO2 + CoA [RHEA:12080]
Member: 3-oxoacyl-[acyl-carrier-protein] reductase (EC 1.1.1.100). Genes: BST83_05120 (A0A2S7KVE3)
  a (3R)-hydroxyacyl-[ACP] + NADP(+) = a 3-oxoacyl-[ACP] + NADPH + H(+) [RHEA:17397]
Member: beta-ketoacyl-[acyl-carrier-protein] synthase I (EC 2.3.1.41); beta-ketoacyl-[acyl-carrier-protein] synthase II (EC 2.3.1.179). Genes: BST83_16290 (A0A2S7L0Z9)
  a fatty acyl-[ACP] + malonyl-[ACP] + H(+) = a 3-oxoacyl-[ACP] + holo-[ACP] + CO2 [RHEA:22836]
  (9Z)-hexadecenoyl-[ACP] + malonyl-[ACP] + H(+) = 3-oxo-(11Z)-octadecenoyl-[ACP] + holo-[ACP] + CO2 [RHEA:55040]
Other members. Genes: BST83_17450 (A0A2S7KKG8), acpP (BST83_16295, A0A2S7L0X3)
